phytosterol biosynthesis (plants)

Organism: Fragaria vesca subsp. Vesca
Source: Fvesca_vescaCyc enzyme list, placed on PMN pathways by enzyme name (computationally predicted pathway/genome database)

Identifier: PWY-2541
Pathway class: Triterpenoid Biosynthesis; Sterol Biosynthesis
Sub-pathways: epoxysqualene biosynthesis
Linked pathways: (2E,6E)-farnesyl diphosphate -> trans, trans-farnesyl diphosphate biosynthesis; campesterol -> brassinosteroid biosynthesis II -> brassinosteroid biosynthesis I
Evidence in the reference record: experimental
References: PMID 15377227, 9927639, 15078327, 10356290, 12215500, 11319028, 12100483

Summary (from the reference record of this pathway):
General Background Sterols are isoprenoid-derived molecules that have essential functions in eukaryotes in general, and in higher plants in particular. In vertebrates cholesterol is by far the major sterol, whereas a mixture of various sterols is present in higher plants: sitosterol (usually predominant), stigmasterol, campesterol, isofucosterol, brassicasterol and cholesterol. Sterols are present in three forms: free sterols (the major form with a free 3β-hydroxyl), steryl esters and steryl glucosides. Free sterols are integral components of the membrane lipid bilayer and thus interact with some molecular species of phosphoglycero(sphingo) lipids. The extent of this interaction plays a functional role in the regulation of membrane fluidity and permeability. Sterols have also been shown to play important roles in embryonic development of vertebrates and the formation of membrane microdomains (rafts), which may constitute signaling centers for multiple pathways [PMID 11278759]. Finally, sterols are precursors of compounds with a high physiological activity such as brassinosteroids, an important class of plant hormones involved in growth and development [PMID 8602526], ecdysteroids in invertebrates [PMID 7791536] and plants, and antheridiol and oogoniols, sexual pheromones of aquatic fungi belonging to the saprolegniale class [PMID 1913877]. In plants: The sterol biosynthesis pathway is essentially linear until reaching 24-methylene lophenol, with a bifurcation downstream of this compound that results in two main pathways leading to 24-methyl- and 24-ethyl-sterols. The simplicity of this pathway is essentially due to i) the relatively high substrate specificity of most enzymes from the postsqualene segment of the biosynthetic chain and ii) to the channeling of substrates/products through microdomains of the endoplasmic reticulum [PMID 15377227]. A number of minor sterols have been detected suggesting that in addition to the main sterol biosynthesis pathway depicted here a number of side pathways exist. Those compounds remain largely undetected until sterol biosynthesis inhibitors are used or genes encoding various enzymes of the biosynthesis pathways are mutated. Our knowledge of the sterol biosynthesis pathway in plants results largely from the study of Arabidopsis thaliana mutants and through detecting the accumulated intermediates and/or functional complementation of the mutant phenotypes with wild type genes. Key Notes on the Enzymes: i) Of the many enzymes involved in the sterol biosynthesis pathway, very few have been purified to homogeneity. Nonetheless many genes encoding those proteins have been cloned in Arabidopsis and have been expressed in heterologous systems where the substrate specificity of the corresponding enzymes has been assessed (see individual comments on particular enzymes). ii) One of the major rate-limiting steps of this pathway is the C-24 methylation of cycloartenol catalyzed by sterol methyltransferases 1 (SMT1). iii) The obtusifoliol 14α-demethylase OBT14DM (CYP51) from Zea mays (corn) has been described as a major potential herbicide target.

Reactions in order:
[epoxysqualene biosynthesis]
1. 2 (2E,6E)-farnesyl diphosphate + NAD(P)H + H+ <=> squalene + 2 diphosphate + NAD(P)+ (EC 2.5.1.21; RXN-13162)
   enzyme: squalene synthase, encoded by FvH4_2g10131
2. squalene + dioxygen + a reduced [NADPH-hemoprotein reductase] => (3S)-2,3-epoxy-2,3-dihydrosqualene + H2O + an oxidized [NADPH-hemoprotein reductase] (EC 1.14.14.17; SQUALENE-MONOOXYGENASE-RXN)
   enzyme: squalene,NADPH:oxygen oxidoreductase (2,3-epoxidizing), encoded by FvH4_2g32500, FvH4_4g14030, FvH4_4g14040, FvH4_4g14050, FvH4_5g03871, FvH4_1g18300, FvH4_1g20540, FvH4_1g27957, FvH4_1g28030, FvH4_2g02580, FvH4_2g02590, FvH4_2g02600, FvH4_2g02650, FvH4_2g02652, FvH4_2g02660, FvH4_2g04270
3. (3S)-2,3-epoxy-2,3-dihydrosqualene => cycloartenol (EC 5.4.99.8; CYCLOARTENOL-SYNTHASE-RXN)
   enzyme: cycloartenol synthase, encoded by FvH4_4g05990, FvH4_4g06000, FvH4_6g36510
4. S-adenosyl-L-methionine + cycloartenol => H+ + S-adenosyl-L-homocysteine + 24-methylenecycloartanol (EC 2.1.1.41; RXN-4021)
   no enzyme is linked to this step in the database
5. 24-methylenecycloartanol + NADH + dioxygen + H+ => 4α-hydroxymethyl,4β,14α-dimethyl-9β,19-cyclo-5α-ergost-24(24^1)-en-3β-ol + NAD+ + H2O (EC 1.14.13; RXN-11926)
   no enzyme is linked to this step in the database
6. 4α-hydroxymethyl,4β,14α-dimethyl-9β,19-cyclo-5α-ergost-24(24^1)-en-3β-ol + NADH + dioxygen + H+ => 4α-formyl,4β,14α-dimethyl-9β,19-cyclo-5α-ergost-24(24^1)-en-3β-ol + NAD+ + 2 H2O (EC 1.14.13; RXN-11925)
   no enzyme is linked to this step in the database
7. 4α-formyl,4β,14α-dimethyl-9β,19-cyclo-5α-ergost-24(24^1)-en-3β-ol + NADH + dioxygen => 4α-carboxy-4β,14α-dimethyl-9β,19-cyclo-5α-ergost-24(24^1)-en-3β-ol + NAD+ + H2O (EC 1.14.13; RXN-11927)
   no enzyme is linked to this step in the database
8. 4α-carboxy-4β,14α-dimethyl-9β,19-cyclo-5α-ergost-24(24^1)-en-3β-ol + NAD+ => cycloeucalenone + NADH + CO2 (EC 1.1.1.eh; RXN-11928)
   no enzyme is linked to this step in the database
9. cycloeucalenone + NADPH + H+ => cycloeucalenol + NADP+ (EC 1.1.1.270; RXN-11929)
   no enzyme is linked to this step in the database
10. cycloeucalenol => obtusifoliol (EC 5.5.1.9; CYCLOEUCALENOL-CYCLOISOMERASE-RXN)
   enzyme: cycloeucalenol isomerase, encoded by FvH4_5g07950
11. obtusifoliol + 3 dioxygen + 3 reduced [NADPH-hemoprotein reductase] => 4α-methyl-5α-ergosta-8,14,24(28)-trien-3β-ol + formate + 4 H2O + 3 oxidized [NADPH-hemoprotein reductase] + H+ (EC 1.14.14.154; 1.14.13.70-RXN)
   no enzyme is linked to this step in the database
12. 4α-methyl-5α-ergosta-8,14,24(28)-trien-3β-ol + NADPH + H+ => 4α-methyl-5α-ergosta-8,24-dien-3β-ol + NADP+ (EC 1.3.1.70; RXN-4144)
   no enzyme is linked to this step in the database
13. 4α-methyl-5α-ergosta-8,24-dien-3β-ol => 24-methylenelophenol (EC 5.3.3.5; RXN-4161)
   no enzyme is linked to this step in the database
14. S-adenosyl-L-methionine + 24-methylenelophenol => H+ + 24-ethylidenelophenol + S-adenosyl-L-homocysteine (EC 2.1.1.143; 2.1.1.143-RXN)
   enzyme: sterol 24C methyltransferase, encoded by FvH4_2g37920
15. 24-ethylidenelophenol + NADH + dioxygen + H+ => 4α-hydroxymethyl-stigmasta-7,24(24^1)-dien-3β-ol + NAD+ + H2O (EC 1.14.13; RXN-11935)
   no enzyme is linked to this step in the database
16. 4α-hydroxymethyl-stigmasta-7,24(24^1)-dien-3β-ol + NADH + dioxygen + H+ => 4α-formyl-stigmasta-7,24(24^1)-dien-3β-ol + NAD+ + 2 H2O (EC 1.14.13; RXN-11936)
   no enzyme is linked to this step in the database
17. 4α-formyl-stigmasta-7,24(24^1)-dien-3β-ol + NADH + dioxygen => 4α-carboxy-stigmasta-7,24(24^1)-dien-3β-ol + NAD+ + H2O (EC 1.14.13; RXN-11937)
   no enzyme is linked to this step in the database
18. 4α-carboxy-stigmasta-7,24(24^1)-dien-3β-ol + NAD+ => avenastenone + NADH + CO2 (EC 1.1.1.eh; RXN-11938)
   no enzyme is linked to this step in the database
19. avenastenone + NADPH + H+ => avenasterol + NADP+ (EC 1.1.1.270; RXN-11939)
   no enzyme is linked to this step in the database
20. avenasterol + 2 ferrocytochrome b5 + dioxygen + 2 H+ => 5-dehydroavenasterol + 2 ferricytochrome b5 + 2 H2O (EC 1.14.19.20; RXN-4209)
   no enzyme is linked to this step in the database
21. 5-dehydroavenasterol + NADPH + H+ => isofucosterol + NADP+ (EC 1.3.1.21; RXN-4210)
   no enzyme is linked to this step in the database
22. isofucosterol => Δ24-25-sitosterol (RXN-4221)
   no enzyme is linked to this step in the database
23. Δ24-25-sitosterol + H+ + NADPH => sitosterol + NADP+ (RXN-4224)
   no enzyme is linked to this step in the database
24. sitosterol + a reduced [NADPH-hemoprotein reductase] + dioxygen => stigmasterol + an oxidized [NADPH-hemoprotein reductase] + 2 H2O (EC 1.14.19.41; RXN-4243)
   enzyme: C-22 sterol desaturase, encoded by FvH4_3g05750, FvH4_4g05860
25. 24-methylenelophenol + dioxygen + NADH + H+ => 4α-hydroxymethyl-ergosta-7,24(24^1)-dien-3β-ol + NAD+ + H2O (EC 1.14.13; RXN-11930)
   no enzyme is linked to this step in the database
   follows step 13
26. 4α-hydroxymethyl-ergosta-7,24(24^1)-dien-3β-ol + dioxygen + NADH + H+ => 4α-formyl-ergosta-7,24(24^1)-dien-3β-ol + NAD+ + 2 H2O (EC 1.14.13; RXN-11931)
   no enzyme is linked to this step in the database
27. 4α-formyl-ergosta-7,24(24^1)-dien-3β-ol + dioxygen + NADH => 4α-carboxy-ergosta-7,24(24^1)-dien-3β-ol + NAD+ + H2O (EC 1.14.13; RXN-11932)
   no enzyme is linked to this step in the database
28. 4α-carboxy-ergosta-7,24(24^1)-dien-3β-ol + NAD+ => episterone + NADH + CO2 (EC 1.1.1.eh; RXN-11933)
   no enzyme is linked to this step in the database
29. episterone + NADPH + H+ => episterol + NADP+ (EC 1.1.1; RXN-11934)
   no enzyme is linked to this step in the database
30. episterol + dioxygen + 2 ferrocytochrome b5 + 2 H+ => ergosta-5,7,24(28)-trien-3β-ol + 2 H2O + 2 ferricytochrome b5 (EC 1.14.19.20; RXN3O-218)
   enzyme: epi-sterol-desaturase, encoded by FvH4_2g26170
31. ergosta-5,7,24(28)-trien-3β-ol + NADPH + H+ => 24-methylenecholesterol + NADP+ (EC 1.3.1.21; RXN-707)
   no enzyme is linked to this step in the database
32. 24-methylenecholesterol => 24-methyldesmosterol (RXN-4222)
   no enzyme is linked to this step in the database
33. 24-methyldesmosterol + a reduced two electron carrier => 24-epi-campesterol + an oxidized electron carrier (EC 1.3; RXN-8353)
   no enzyme is linked to this step in the database
34. 24-epi-campesterol + NADPH + H+ + dioxygen => brassicasterol + NADP+ + 2 H2O (EC 1.14.19.41; RXN-8352)
   no enzyme is linked to this step in the database
35. H+ + 24-methyldesmosterol + NADPH => campesterol + NADP+ (EC 1.3; RXN-708)
   no enzyme is linked to this step in the database
   follows step 32
36. campesterol + NADP+ => H+ + crinosterol + NADPH (EC 1.3.1; RXN-4242)
   no enzyme is linked to this step in the database

Genes (25): FvH4_2g10131, FvH4_2g32500, FvH4_4g14030, FvH4_4g14040, FvH4_4g14050, FvH4_5g03871, FvH4_1g18300, FvH4_1g20540, FvH4_1g27957, FvH4_1g28030, FvH4_2g02580, FvH4_2g02590, FvH4_2g02600, FvH4_2g02650, FvH4_2g02652, FvH4_2g02660, FvH4_2g04270, FvH4_4g05990, FvH4_4g06000, FvH4_6g36510, FvH4_5g07950, FvH4_2g37920, FvH4_3g05750, FvH4_4g05860, FvH4_2g26170
